CASK: predicted functional interactions
Reactome functional interaction network. Organism: Homo sapiens.

CASK has a predicted functional interaction (classifier score) with CNTNAP2 (0.91), MLLT6 (0.88).